Carbohydrates and related molecules in Cellulomonas flavigena DSM 20109
Subsystem of EMBL GEMs Cellulomonas flavigena DSM 20109, a genome-scale metabolic model of Cellulomonas flavigena DSM 20109. It holds 6 reactions and 4 genes.
The model file names no subsystems; reactions are grouped by the subsystem or pathway that their identifiers have in BiGG, VMH, KEGG or MetaCyc, so a group may be only a fragment of its pathway.

reaction | equation | compartment | EC | gene rule | PMID
Arabinose reductase | L-Arabinose + H+ + NADPH <-> NADP+ + L Arabinitol | cytosol | 1.1.1.2, 1.1.1.21 | WP_013117143.1 | -
Gluconokinase | ATP + D Gluconate -> 6-Phospho-D-gluconate + ADP + H+ | cytosol | 2.7.1.12 | - | -
Alpha N arabinofuranosidase | 3 H2O + Alpha L Arabinan -> 3 L-Arabinose | extracellular space | - | WP_081449734.1 | -
Methyl cis aconitase | 2-Methylcitrate <-> Methylisocitrate | cytosol | - | - | -
Maltodextrin glucosidase  dextrin | 2 H2O + Dextrin -> 2 D-Glucose | cytosol | - | WP_013116392.1 | -
B phosphoglucomutase | Beta D glucose 6 phosphate <-> Beta D Glucose 1 phosphate | cytosol | 5.4.2.6 | WP_013118805.1 | -